Streptomyces sp. cg35

Carbohydrate-active enzymes of this genome, by CAZy family (locus or protein name [GenBank protein]).
Taxonomy ID: 3421650
Lineage: cellular organisms; Bacteria; Bacillati; Actinomycetota; Actinomycetes; Kitasatosporales; Streptomycetaceae; Streptomyces; unclassified Streptomyces
Glycoside Hydrolases (GH) in 204 proteins; GlycosylTransferases (GT) in 80 proteins; Polysaccharide Lyases (PL) in 13 proteins; Carbohydrate Esterases (CE) in 13 proteins; Auxiliary Activitys (AA) in 4 proteins; Carbohydrate-Binding Modules (CBM) in 64 proteins

GH1
  ACQUQD_38025 [XTR46382.1]
  ACQUQD_40650 [XTR46869.1]
  ACQUQD_25835 [XTR44092.1]
  ACQUQD_14780 [XTR42049.1]
  ACQUQD_27350 [XTR44371.1]
GH2
  ACQUQD_05185 [XTR40281.1]
  ACQUQD_04585 (fragment) [XTR40166.1]
  ACQUQD_38635 [XTR46498.1]
  ACQUQD_26315 [XTR44177.1]
  ACQUQD_07580 [XTR40725.1]
  ACQUQD_09300 [XTR41040.1]
GH2+CBM42
  ACQUQD_38810 [XTR46531.1]
GH3
  ACQUQD_39490 [XTR47378.1]
  ACQUQD_38390 (fragment) [XTR47368.1]
  ACQUQD_32530 [XTR45346.1]
  ACQUQD_26055 [XTR44130.1]
  ACQUQD_27945 [XTR44483.1]
  ACQUQD_01150 [XTR39535.1]
  ACQUQD_14025 [XTR41905.1]
  ACQUQD_05500 [XTR40340.1]
  ACQUQD_03430 [XTR39957.1]
GH3+CBMnc
  ACQUQD_07370 [XTR40686.1]
GH4
  ACQUQD_07045 [XTR40627.1]
  ACQUQD_39570 [XTR46671.1]
  ACQUQD_04095 [XTR40074.1]
  ACQUQD_26550 [XTR44221.1]
GH5
  ACQUQD_32535 [XTR45347.1]
  ACQUQD_09685 [XTR41112.1]
  ACQUQD_00530 [XTR39429.1]
GH6
  ACQUQD_33945 [XTR45611.1]
  ACQUQD_09130 [XTR41011.1]
  ACQUQD_30435 [XTR44949.1]
  ACQUQD_25610 [XTR44054.1]
  ACQUQD_13235 [XTR41760.1]
GH6+GH5
  ACQUQD_38855 [XTR46540.1]
GH12
  ACQUQD_38850 [XTR46539.1]
  ACQUQD_07400 [XTR40692.1]
GH13
  ACQUQD_36280 [XTR46054.1]
  ACQUQD_03040 [XTR39885.1]
  ACQUQD_00510 (TreS) [XTR39425.1]
  ACQUQD_13035 [XTR41727.1]
  ACQUQD_36370 [XTR46071.1]
  ACQUQD_13040 (TreS) [XTR41728.1]
  ACQUQD_09585 (TreY) [XTR41093.1]
  ACQUQD_00505 [XTR39424.1]
  ACQUQD_38955 [XTR46559.1]
  ACQUQD_37875 [XTR46354.1]
GH13+CBM20+CBM20
  ACQUQD_36285 [XTR46055.1]
GH13+CBM41+CBM41+CBM48+GH13
  ACQUQD_36290 (PulA) [XTR46056.1]
GH15
  ACQUQD_41060 [XTR46944.1]
  ACQUQD_31760 [XTR47322.1]
  ACQUQD_31405 [XTR45131.1]
  ACQUQD_37935 [XTR46365.1]
GH16
  ACQUQD_09105 [XTR41007.1]
  ACQUQD_00525 [XTR39428.1]
  ACQUQD_38085 [XTR46394.1]
  ACQUQD_00795 [XTR39474.1]
GH18
  ACQUQD_15250 [XTR42140.1]
  ACQUQD_39700 [XTR47380.1]
  ACQUQD_36175 [XTR46035.1]
  ACQUQD_34045 [XTR45631.1]
  ACQUQD_03125 [XTR39901.1]
  ACQUQD_04775 [XTR40202.1]
GH18+CBM5
  ACQUQD_39540 [XTR46666.1]
GH19
  ACQUQD_21015 [XTR43209.1]
  ACQUQD_04485 [XTR40146.1]
GH20
  ACQUQD_02515 [XTR39790.1]
  ACQUQD_25910 [XTR47270.1]
  ACQUQD_05125 [XTR40269.1]
  ACQUQD_39340 [XTR46628.1]
  ACQUQD_25055 [XTR43954.1]
  ACQUQD_15860 [XTR42253.1]
GH23
  ACQUQD_21815 [XTR43344.1]
GH23+CBM50
  ACQUQD_31890 [XTR45220.1]
GH25
  ACQUQD_13705 [XTR41850.1]
  ACQUQD_31325 [XTR45115.1]
  ACQUQD_12890 [XTR41700.1]
GH26
  ACQUQD_38845 [XTR46538.1]
  ACQUQD_38840 [XTR46537.1]
GH27
  ACQUQD_08435 [XTR40882.1]
GH27+CBM51
  ACQUQD_36750 [XTR46144.1]
GH29
  ACQUQD_40970 [XTR46927.1]
  ACQUQD_05120 [XTR40268.1]
GH30+CBM13
  ACQUQD_35410 [XTR45892.1]
  ACQUQD_12460 [XTR41623.1]
GH31
  ACQUQD_07465 [XTR40705.1]
  ACQUQD_07365 (YicI) [XTR40685.1]
  ACQUQD_34275 [XTR45676.1]
  ACQUQD_40620 (YicI) [XTR46864.1]
GH33
  ACQUQD_07825 [XTR40771.1]
  ACQUQD_28865 [XTR44655.1]
GH35
  ACQUQD_30210 [XTR44908.1]
GH36
  ACQUQD_09055 [XTR40999.1]
  ACQUQD_08460 [XTR40887.1]
GH38
  ACQUQD_09690 [XTR41113.1]
  ACQUQD_09665 [XTR41108.1]
  ACQUQD_09190 [XTR41022.1]
GH39
  ACQUQD_32150 [XTR45271.1]
GH42
  ACQUQD_35405 [XTR45891.1]
  ACQUQD_07390 [XTR40690.1]
GH43
  ACQUQD_35480 [XTR45905.1]
  ACQUQD_39685 [XTR46693.1]
  ACQUQD_39820 [XTR46717.1]
  ACQUQD_04605 [XTR40170.1]
GH43+CBM91
  ACQUQD_38820 [XTR46533.1]
  ACQUQD_31100 [XTR45074.1]
GH46
  ACQUQD_08885 [XTR40969.1]
  ACQUQD_30145 [XTR44895.1]
GH51
  ACQUQD_27845 [XTR44464.1]
GH54+CBM13
  ACQUQD_01085 [XTR39526.1]
GH55
  ACQUQD_37920 [XTR47364.1]
GH63
  ACQUQD_40575 [XTR46856.1]
  ACQUQD_27515 [XTR44402.1]
GH64
  ACQUQD_06905 [XTR40603.1]
GH65+CBM32
  ACQUQD_14830 [XTR42059.1]
GH67
  ACQUQD_38910 [XTR46550.1]
GH74+CBM2
  ACQUQD_07895 [XTR40783.1]
GH75
  ACQUQD_37315 [XTR46253.1]
GH77
  ACQUQD_26630 (MalQ) [XTR44237.1]
GH78
  ACQUQD_01080 [XTR39525.1]
  ACQUQD_03695 [XTR40007.1]
  ACQUQD_38465 [XTR46465.1]
  ACQUQD_40835 [XTR46901.1]
GH84
  ACQUQD_05660 [XTR40368.1]
GH84+CBM32
  ACQUQD_26620 [XTR44235.1]
GH87
  ACQUQD_38990 [XTR47375.1]
  ACQUQD_39795 [XTR46712.1]
GH87+CBM32
  ACQUQD_38975 [XTR47374.1]
GH89
  ACQUQD_08880 [XTR40968.1]
GH89+CBM108
  ACQUQD_29090 [XTR44695.1]
GH92
  ACQUQD_02405 [XTR39769.1]
  ACQUQD_05175 [XTR40279.1]
  ACQUQD_40560 [XTR46853.1]
GH92+CBMnc
  ACQUQD_41040 [XTR46940.1]
GH93
  ACQUQD_39860 [XTR46725.1]
GH95
  ACQUQD_09220 [XTR41028.1]
  ACQUQD_07395 [XTR40691.1]
  ACQUQD_37835 [XTR47363.1]
  ACQUQD_08430 [XTR40881.1]
GH97
  ACQUQD_37430 [XTR46273.1]
GH101
  ACQUQD_30205 [XTR44907.1]
GH101+CBM51
  ACQUQD_12390 [XTR41609.1]
GH105
  ACQUQD_39825 [XTR46718.1]
  ACQUQD_02295 [XTR39748.1]
GH109
  ACQUQD_35995 [XTR46002.1]
GH114
  ACQUQD_09855 [XTR41146.1]
  ACQUQD_04120 [XTR40079.1]
  ACQUQD_38070 [XTR46391.1]
GH135
  ACQUQD_40700 [XTR46878.1]
  ACQUQD_09850 [XTR41145.1]
GH136
  ACQUQD_37950 [XTR46367.1]
GH141+CBMnc
  ACQUQD_05915 [XTR40414.1]
GH146
  ACQUQD_07570 [XTR40723.1]
GH154
  ACQUQD_05960 [XTR40422.1]
  ACQUQD_02755 [XTR39832.1]
GH158+CBM32
  ACQUQD_03435 [XTR39958.1]
GH171
  ACQUQD_32420 [XTR45324.1]
GH176
  ACQUQD_40570 [XTR46855.1]
  ACQUQD_27510 [XTR44401.1]
  ACQUQD_10840 [XTR41330.1]
GH178
  ACQUQD_28455 [XTR44582.1]
GH184
  ACQUQD_14590 [XTR42011.1]
  ACQUQD_41835 [XTR47561.1]
GHnc
  ACQUQD_17305 [XTR42519.1]
  ACQUQD_00275 [XTR39383.1]
  ACQUQD_28360 [XTR44563.1]
  ACQUQD_01730 [XTR39642.1]
  ACQUQD_40265 [XTR47384.1]
  ACQUQD_35155 [XTR45843.1]
  ACQUQD_14395 [XTR41974.1]
  ACQUQD_40715 [XTR46881.1]
  ACQUQD_40840 [XTR46902.1]
  ACQUQD_31590 [XTR45168.1]
  ACQUQD_30330 [XTR44930.1]
  ACQUQD_21570 [XTR43302.1]
  ACQUQD_36375 [XTR46072.1]
GHnc+CBM50
  ACQUQD_05245 [XTR40291.1]
  ACQUQD_17005 [XTR42462.1]
  ACQUQD_31885 [XTR45219.1]
  ACQUQD_17010 [XTR42463.1]
GT1
  ACQUQD_41430 [XTR47005.1]
  ACQUQD_10435 [XTR41251.1]
  ACQUQD_07155 [XTR40647.1]
  ACQUQD_10390 (fragment) [XTR41242.1]
  ACQUQD_09525 (MgT) [XTR47109.1]
GT2
  ACQUQD_17095 [XTR42478.1]
  ACQUQD_03150 [XTR39906.1]
  ACQUQD_32170 [XTR45274.1]
  ACQUQD_41665 [XTR47527.1]
  ACQUQD_25620 [XTR44056.1]
  ACQUQD_16325 [XTR42334.1]
  ACQUQD_19585 [XTR47211.1]
  ACQUQD_21030 [XTR43212.1]
  ACQUQD_15770 [XTR42236.1]
  ACQUQD_24855 [XTR43917.1]
  ACQUQD_39370 [XTR46634.1]
  ACQUQD_24740 [XTR43894.1]
  ACQUQD_15120 [XTR42115.1]
  ACQUQD_37030 [XTR46197.1]
  ACQUQD_01555 [XTR39608.1]
  ACQUQD_24835 [XTR43913.1]
  ACQUQD_15040 [XTR42099.1]
  ACQUQD_16345 [XTR42338.1]
  ACQUQD_16335 [XTR42336.1]
  ACQUQD_24765 [XTR43899.1]
  ACQUQD_24770 [XTR43900.1]
  ACQUQD_16615 [XTR42387.1]
  ACQUQD_24810 [XTR43908.1]
  ACQUQD_34080 [XTR45637.1]
  ACQUQD_13245 [XTR41762.1]
  ACQUQD_37970 [XTR46371.1]
GT2+CE4
  ACQUQD_24955 [XTR43935.1]
GT4
  ACQUQD_29520 [XTR44774.1]
  ACQUQD_03225 [XTR39920.1]
  ACQUQD_05235 (GlgA) [XTR47065.1]
  ACQUQD_31920 [XTR45226.1]
  ACQUQD_34135 [XTR45648.1]
  ACQUQD_03185 [XTR39912.1]
  ACQUQD_23375 [XTR43635.1]
  ACQUQD_10085 [XTR41185.1]
  ACQUQD_28445 [XTR44580.1]
  ACQUQD_21555 [XTR43299.1]
  ACQUQD_34140 [XTR45649.1]
  ACQUQD_07135 [XTR40643.1]
  ACQUQD_21530 [XTR43294.1]
  ACQUQD_40675 (PelF) (fragment) [XTR46873.1]
  ACQUQD_14410 [XTR41977.1]
  ACQUQD_24795 [XTR43905.1]
  ACQUQD_09825 (PelF) [XTR41140.1]
  ACQUQD_24845 [XTR43915.1]
  ACQUQD_27800 [XTR44455.1]
  ACQUQD_38950 [XTR46558.1]
  ACQUQD_33585 [XTR45542.1]
  ACQUQD_19600 [XTR42948.1]
  ACQUQD_31750 [XTR45194.1]
  ACQUQD_22185 (MshA) [XTR43416.1]
  ACQUQD_23400 [XTR43640.1]
GT20
  ACQUQD_22610 [XTR43493.1]
GT28
  ACQUQD_13200 (fragment) [XTR47153.1]
  ACQUQD_29780 (MurG) [XTR44824.1]
GT35
  ACQUQD_13015 [XTR41723.1]
GT39
  ACQUQD_17325 [XTR42523.1]
GT51
  ACQUQD_19015 [XTR42837.1]
  ACQUQD_25350 [XTR44007.1]
  ACQUQD_20565 [XTR43128.1]
  ACQUQD_14985 [XTR42089.1]
GT81
  ACQUQD_22620 [XTR43495.1]
GT87
  ACQUQD_27090 [XTR44324.1]
  ACQUQD_22745 (fragment) [XTR43518.1]
GT87+GT87
  ACQUQD_28250 [XTR44542.1]
GT119
  ACQUQD_29775 (FtsW) [XTR44823.1]
  ACQUQD_26945 (RodA) [XTR44297.1]
  ACQUQD_13630 [XTR41836.1]
  ACQUQD_20290 [XTR43079.1]
GTnc
  ACQUQD_24840 (fragment) [XTR43914.1]
  ACQUQD_19595 (fragment) [XTR42947.1]
  ACQUQD_16540 [XTR42372.1]
  ACQUQD_31945 [XTR45231.1]
  ACQUQD_06600 [XTR47076.1]
  ACQUQD_16330 [XTR42335.1]
PL1
  ACQUQD_31115 [XTR45077.1]
PL3
  ACQUQD_31135 [XTR45081.1]
PL8
  ACQUQD_19785 [XTR42983.1]
  ACQUQD_02945 [XTR39867.1]
  ACQUQD_05955 [XTR40421.1]
PL11
  ACQUQD_07905 [XTR40785.1]
PL12
  ACQUQD_03200 [XTR39915.1]
PL14
  ACQUQD_39335 [XTR46627.1]
  ACQUQD_17080 [XTR42475.1]
PL26
  ACQUQD_33505 [XTR45527.1]
PL38
  ACQUQD_33955 [XTR45613.1]
PL42
  ACQUQD_38790 [XTR46527.1]
PLnc
  ACQUQD_22195 [XTR43418.1]
CE1
  ACQUQD_24930 [XTR43930.1]
CE4
  ACQUQD_40310 [XTR46806.1]
  ACQUQD_09115 [XTR47104.1]
  ACQUQD_04940 [XTR40234.1]
CE7
  ACQUQD_05250 [XTR40292.1]
CE8
  ACQUQD_31120 [XTR45078.1]
CE9
  ACQUQD_22585 (NagA) [XTR43489.1]
CE12
  ACQUQD_31110 [XTR45076.1]
CE14
  ACQUQD_00740 [XTR39463.1]
  ACQUQD_38925 (MshB) [XTR46553.1]
  ACQUQD_14650 (MshB) [XTR42023.1]
  ACQUQD_15385 (McA) [XTR42165.1]
AA10
  ACQUQD_25645 [XTR44059.1]
  ACQUQD_07635 (fragment) [XTR40735.1]
  ACQUQD_32080 [XTR45257.1]
  ACQUQD_04490 [XTR40147.1]
CBM2+GH18
  ACQUQD_13420 [XTR41796.1]
  ACQUQD_25805 [XTR44086.1]
CBM2+GH48
  ACQUQD_07890 [XTR40782.1]
CBM2+GH5
  ACQUQD_07885 [XTR40781.1]
CBM2+GH6
  ACQUQD_07880 [XTR40780.1]
CBM3+GHnc
  ACQUQD_02520 [XTR39791.1]
CBM6
  ACQUQD_05855 [XTR40404.1]
  ACQUQD_07730 [XTR40753.1]
CBM13
  ACQUQD_05030 [XTR40250.1]
  ACQUQD_40375 [XTR46819.1]
CBM16+GH18
  ACQUQD_32600 [XTR45360.1]
  ACQUQD_11615 [XTR41471.1]
  ACQUQD_02480 [XTR39783.1]
CBM32+CBM32
  ACQUQD_38915 [XTR46551.1]
CBM32+CBM32+CBM35+GH87
  ACQUQD_02540 [XTR39794.1]
CBM32+CBM32+GH16
  ACQUQD_37925 [XTR46363.1]
CBM32+CBM32+GH55
  ACQUQD_39705 [XTR46696.1]
CBM32+CBM32+GH87
  ACQUQD_38460 [XTR47369.1]
CBM32+CBMnc+GH2
  ACQUQD_41035 [XTR46939.1]
CBM32+GH92+CBMnc
  ACQUQD_09990 [XTR41169.1]
CBM35
  ACQUQD_22575 [XTR43487.1]
  ACQUQD_03360 [XTR39943.1]
  ACQUQD_09035 [XTR40996.1]
CBM35+CBM35+CBM35+GH87
  ACQUQD_03060 [XTR39889.1]
CBM48+GH13
  ACQUQD_13055 (GlgB) [XTR41731.1]
  ACQUQD_09615 (TreZ) [XTR41098.1]
  ACQUQD_09575 (GlgX) [XTR41091.1]
  ACQUQD_00520 (GlgB) [XTR39427.1]
  ACQUQD_12950 (GlgX) [XTR41710.1]
  ACQUQD_00490 (GlgX) [XTR39421.1]
CBM50
  ACQUQD_02615 [XTR39808.1]
  ACQUQD_06520 [XTR40531.1]
CBM51
  ACQUQD_05115 [XTR40267.1]
CBM67+GH78
  ACQUQD_40890 (fragment) [XTR46911.1]
CBMnc
  ACQUQD_21695 [XTR43326.1]